Organism: Allochromatium vinosum DSM 180, genome GCF_000025485.1 (Gammaproteobacteria); 21 of 21 orthologous groups of one pathway present.

- RpsA, Ribosomal protein S1 (COG0539): ALVIN_RS08150 (WP_012970851.1, 560 aa), ALVIN_RS15205 (WP_012972213.1, 402 aa)
- RpsB, Ribosomal protein S2 (COG0052): ALVIN_RS10180 (WP_012971238.1, 242 aa)
- RpsC, Ribosomal protein S3 (COG0092): ALVIN_RS11745 (WP_012971546.1, 225 aa)
- RpsD, Ribosomal protein S4 or related protein (COG0522): ALVIN_RS11660 (WP_012971528.1, 206 aa)
- RpsE, Ribosomal protein S5 (COG0098): ALVIN_RS11690 (WP_012971535.1, 168 aa)
- RpsF, Ribosomal protein S6 (COG0360): ALVIN_RS09935 (WP_012971197.1, 130 aa)
- RpsG, Ribosomal protein S7 (COG0049): ALVIN_RS11795 (WP_012971555.1, 156 aa)
- RpsH, Ribosomal protein S8 (COG0096): ALVIN_RS11705 (WP_012971538.1, 131 aa)
- RpsI, Ribosomal protein S9 (COG0103): ALVIN_RS00890 (WP_012969422.1, 129 aa)
- RpsJ, Ribosomal protein S10 (COG0051): ALVIN_RS11780 (WP_007040450.1, 103 aa)
- RpsK, Ribosomal protein S11 (COG0100): ALVIN_RS11665 (WP_012971529.1, 129 aa)
- RpsL, Ribosomal protein S12 (COG0048): ALVIN_RS11800 (WP_012971556.1, 124 aa)
- RpsM, Ribosomal protein S13 (COG0099): ALVIN_RS11670 (WP_012971530.1, 118 aa)
- RpsN, Ribosomal protein S14 (COG0199): ALVIN_RS11710 (WP_012971539.1, 101 aa)
- RpsO, Ribosomal protein S15P/S13E (COG0184): ALVIN_RS02520 (WP_012969738.1, 89 aa)
- RpsP, Ribosomal protein S16 (COG0228): ALVIN_RS12410 (WP_012971667.1, 86 aa)
- RpsQ, Ribosomal protein S17 (COG0186): ALVIN_RS11730 (WP_012971543.1, 88 aa)
- RpsR, Ribosomal protein S18 (COG0238): ALVIN_RS09930 (WP_012971196.1, 74 aa)
- RpsS, Ribosomal protein S19 (COG0185): ALVIN_RS11755 (WP_012971548.1, 92 aa)
- RpsT, Ribosomal protein S20 (COG0268): ALVIN_RS03835 (WP_012969996.1, 87 aa)
- RpsU, Ribosomal protein S21 (COG0828): ALVIN_RS09135 (WP_005220880.1, 71 aa)

Pathway or system: Ribosome 30S subunit.
